EMBL GEMs Desulfonauticus submarinus DSM 15269, a genome-scale metabolic model of Desulfonauticus submarinus DSM 15269: subsystems with one or two reactions
The model file names no subsystems; reactions are grouped by the subsystem or pathway that their identifiers have in BiGG, VMH, KEGG or MetaCyc, so a group may be only a fragment of its pathway.

Lipids
- O2 + 2 2-Methylbutanoyl-CoA -> 2 H2O + 2 Trans-2-Methylbut-2-enoyl-CoA in the cytosol. Acyl CoA dehydrogenase  2 methylbutnoyl CoA (EC 1.3.99.2), no gene assigned.

Propanoate metabolism
- ATP + CoA + Propionate (n-C3:0) -> AMP + Propanoyl-CoA + Diphosphate in the cytosol. Acetyl-CoA synthase (propionate) (EC 6.2.1.17), encoded by WP_092065474.1.

Pyruvate Met
- Acetyl phosphate + H2O -> Acetate + H+ + Phosphate in the cytosol. Acylphosphatase (2) (EC 3.6.1.7), encoded by WP_092066303.1.

Thiamine metabolism
- 5-amino-1-(5-phospho-D-ribosyl)imidazole + 2 H+ -> 4-Amino-5-hydroxymethyl-2-methylpyrimidine + Glycolaldehyde + Phosphate in the cytosol. 4 amino 5 hydroxymethyl 2 methylpyrimidine synthetase, encoded by WP_092062062.1.

Purine metabolism
- 5-Amino-1-(5-Phospho-D-ribosyl)imidazole-4-carboxamide + ATP + Formate -> ADP + 5-Formamido-1-(5-phospho-D-ribosyl)imidazole-4-carboxamide + Phosphate in the cytosol. AICART2 (EC 6.3.4.23), no gene assigned.
- ATP + Deoxyguanosine -> ADP + DGMP + H+ in the cytosol. Deoxyguanosine kinase (EC 2.7.1.113, 2.7.1.145, 2.7.1.74), no gene assigned.

Tryptophan metabolism
- H2O + NAD+ + Indole 3 acetaldehyde -> 2 H+ + NADH + Indole 3 acetate in the cytosol. Aldehyde dehydrogenase (indole-3-acetaldehyde, NAD) (EC 1.2.1.3), no gene assigned.
- 2-Oxoglutarate + L-Tryptophan <-> L-Glutamate + Indolepyruvate in the cytosol. Tryptophan transaminase (EC 2.6.1.27), encoded by WP_092063231.1 or WP_092064657.1.

Sulfur metabolism
- Adenosine 5'-phosphosulfate + Reduced thioredoxin -> AMP + 2 H+ + Sulfite + Oxidized thioredoxin in the cytosol. Adenosine 5'-phosphosulfate reductase; (EC 1.8.4.10), encoded by WP_092065146.1.
- 2 Reduced glutathione + Thiosulfate <-> Oxidized glutathione + Hydrogen sulfide + Sulfite in the cytosol. Thiosulfate Reductase (EC 2.8.1.3), no gene assigned.

Aromatic Compound degradation
- NAD+ + Benzyl alcohol <-> H+ + NADH + Benzaldehyde in the cytosol. Benzyl alcohol dehydrogenase (EC 1.1.1.90), no gene assigned.
- H2O + NAD+ + Benzaldehyde -> 2 H+ + NADH + Benzoate in the cytosol. Benzaldehyde dehydrogenase (EC 1.2.1.29), no gene assigned.

Secondary transporters
- H+ [extracellular space] + Chorismate [extracellular space] <-> Chorismate [cytosol] + H+ [cytosol]. Chorismate transport inout via proton symport, no gene assigned.

Pyrimidine metabolism
- DCMP + H+ + H2O <-> DUMP + Ammonium in the cytosol. DCMP deaminase (EC 3.5.4.12), encoded by WP_092062835.1 or WP_092066073.1.
- H+ + IDP + Phosphoenolpyruvate -> ITP + Pyruvate in the cytosol. Pyruvate kinase(5) (EC 2.7.1.40), encoded by WP_092064520.1.

Folate biosynthesis
- Dihydroneopterin -> Glycolaldehyde + 2 Amino 4 hydroxy 6 hydroxymethyl 7 8 dihydropteridine in the cytosol. Dihydroneopterin aldolase, encoded by WP_092062157.1.
- Chorismate + Ammonium -> 4-amino-4-deoxychorismate + H2O in the cytosol. PABB (EC 2.6.1.85), no gene assigned.

UTP/CTP de novo Synthesis
- (S)-Dihydroorotate + Menaquinone 6 <-> Orotate + Menaquinol 6 in the cytosol. DHORD3 (EC 1.3.3.1), no gene assigned.

Fatty Acid Degradation
- ATP + CoA + Tetradecanoate (n-C14:0) -> AMP + Diphosphate + Tetradecanoyl-CoA (n-C14:0CoA) in the cytosol. Fatty acid  CoA ligase  tetradecanoate, encoded by WP_092061813.1 or WP_092062643.1.

Fructose and mannose metabolism
- D-Fructose 1-phosphate <-> Dihydroxyacetone phosphate + D-Glyceraldehyde in the cytosol. D Fructose 1 phosphate D glyceraldehyde 3 phosphate lyase (EC 4.1.2.13), encoded by WP_092063377.1.

Wood Ljungadhl Pathway
- CO2 + H+ + Ferredoxin (reduced form 4:2) -> Formate + Ferredoxin (oxidized form 4:2) in the cytosol. Formate Dehydrogenase(Ferredoxin dependent), encoded by WP_092066634.1.

Galactose metabolism
- Alpha-D-Galactose 1-phosphate + H+ + UTP <-> Diphosphate + UDPgalactose in the cytosol. Galactose 1 phosphate uridylyltransferase (EC 2.7.7.64), no gene assigned.

Glyoxylate Metabolism
- 2 Glyoxylate + H+ -> 2-Hydroxy-3-oxopropanoate + CO2 in the cytosol. Glyoxalate carboligase (EC 4.1.1.47), no gene assigned.

Glyoxylate and dicarboxylate metabolism
- Glycolate + O2 -> Glyoxylate + Hydrogen peroxide in the cytosol. Glycolate oxidase (EC 1.1.3.15), encoded by WP_092065296.1.

Methylglyoxal Metabolism
- H2O + (R)-S-Lactoylglutathione -> Reduced glutathione + H+ + D-Lactate in the cytosol. Hydroxyacylglutathione hydrolase (EC 3.1.2.6), encoded by WP_092065928.1.
- Dihydroxyacetone phosphate -> Methylglyoxal + Phosphate in the cytosol. Methylglyoxal synthase (EC 4.2.3.3), spontaneous (no gene).

Calvin cycle/Pentose phosphate pathway
- (R)-S-Lactoylglutathione <-> Reduced glutathione + Methylglyoxal in the cytosol. Glyoxalase I; Ni-dependent (EC 4.4.1.5), no gene assigned.

Butanoate metabolism
- CO2 + H2O <-> H+ + Bicarbonate in the cytosol. HCO3 equilibration reaction (EC 4.2.1.1), spontaneous (no gene).

Channel-type facilitator
- Potassium [cytosol] + H+ [extracellular space] -> H+ [cytosol] + Potassium [extracellular space]. Potassium transport out via proton antiport, encoded by WP_092066614.1 or WP_092066618.1.

Polyprenyl Metabolism
- 2-C-methyl-D-erythritol 2,4-cyclodiphosphate + H+ -> 1-hydroxy-2-methyl-2-(E)-butenyl 4-diphosphate + H2O in the cytosol. 2C-methyl-D-erythritol 2,4 cyclodiphosphate dehydratase, encoded by WP_092062779.1.

Inositol phosphate metabolism
- D-Glucose 6-phosphate -> 1D-myo-Inositol 1-phosphate in the cytosol. Myo Inositol 1 phosphate synthase (EC 5.5.1.4), encoded by WP_092064052.1.

1 2 Propanediol Catabolism
- CoA + NAD+ + Propanal <-> H+ + NADH + Propanoyl-CoA in the cytosol. Methylmalonate-semialdehyde dehydrogenase (propanol) (EC 1.2.1.87), no gene assigned.

Nitrogen metabolism
- H+ + Nitrous oxide + NADH -> H2O + NAD+ + Nitrogen in the cytosol. Nitrous oxide reductase (nadh) (EC 1.7.99.6), encoded by WP_092065980.1.

Nicotinate and nicotinamide metabolism
- H+ + Nicotinate + 5-Phospho-alpha-D-ribose 1-diphosphate -> Nicotinate D-ribonucleotide + Diphosphate in the cytosol. NAPRTase (EC 2.4.2.11), encoded by WP_092066752.1.

Biomass and maintenance functions
- ATP + H2O -> ADP + H+ + Phosphate in the cytosol. Nucleoside-triphosphatase (ATP) (EC 3.6.4.9), encoded by WP_092064242.1 or WP_092065609.1.
- ATP + H2O -> ADP + H+ + Phosphate in the cytosol. ATP maintenance requirement (EC 3.6.1.15, 3.6.1.3, 3.6.1.5), spontaneous (no gene).

Nitrite metabolism
- Nitrate + Reduced thioredoxin -> H2O + Nitrite + Oxidized thioredoxin in the cytosol. NTRARz, encoded by WP_092065971.1.

Aromatic Acid Breakdown
- Phenylacetic acid [extracellular space] <-> Phenylacetic acid [periplasm]. Phenylacetic acid transport via outer membrane porin, no gene assigned.

Gluconeogenesis
- H+ + Pyruvate + Lipoamide -> CO2 + S-Acetyldihydrolipoamide in the cytosol. Pyruvate dehydrogenase (lipoamide) (EC 1.2.4.1), encoded by WP_092066211.1.
- CoA + S-Acetyldihydrolipoamide <-> Acetyl-CoA + Dihydrolipoamide in the cytosol. Pyruvate dehydrogenase (dihydrolipoamide) reversible (EC 2.3.1.12), no gene assigned.

Pentose and glucuronate interconversions
- ATP + D-Ribulose -> ADP + H+ + D-Ribulose 5-phosphate in the cytosol. RBK Dr (EC 2.7.1.16, 2.7.1.47), no gene assigned.

Alanine, aspartate and glutamate metabolism
- Pyruvate + L-Serine <-> L-Alanine + Hydroxypyruvate in the cytosol. Serine-pyruvate aminotransferase (EC 2.6.1.51), encoded by WP_092065676.1.

Oxidoreduction of electron transfer metabolites
- H+ + NADPH + Succinyl-CoA <-> CoA + NADP+ + Succinic semialdehyde in the cytosol. Succinyl-coA reductase (NADPH) (EC 1.2.1.76), no gene assigned.

SUCC transport
- ATP [cytosol] + H2O [cytosol] + Succinate [extracellular space] -> ADP [cytosol] + H+ [cytosol] + Phosphate [cytosol] + Succinate [cytosol]. Succinate transport via ABC system, encoded by WP_092064165.1.

FUM transport
- Succinate [cytosol] + Fumarate [extracellular space] <-> Fumarate [cytosol] + Succinate [extracellular space]. Succinate:fumarate antiporter, no gene assigned.

Lipopolysaccharide biosynthesis
- DTDP-L-rhamnose + NADP+ <-> DTDP-4-dehydro-6-deoxy-L-mannose + H+ + NADPH in the cytosol. DTDP-4-dehydrorhamnose reductase (EC 1.1.1.133), encoded by WP_092064233.1.

Cofactor and Prosthetic Group Metabolism
- Hydrogen peroxide + Reduced thioredoxin -> 2 H2O + Oxidized thioredoxin in the cytosol. Hydrogen peroxide reductase (thioredoxin) (EC 1.11.1.16), encoded by WP_092064120.1 and WP_092065971.1.

ATP-driven transport
- ATP [cytosol] + H2O [cytosol] + L-Threonine [extracellular space] -> ADP [cytosol] + H+ [cytosol] + Phosphate [cytosol] + L-Threonine [cytosol]. L-threonine transport via ABC system, encoded by (WP_092062381.1 and WP_092064612.1 and WP_092064615.1 and WP_092064911.1 and WP_092065700.1) or (WP_092062384.1 and WP_092062387.1 and WP_092062390.1 and WP_092062857.1 and WP_092065694.1).

Glycine, serine, alanine, and threonine metabolism
- L-Threonine -> Acetaldehyde + Glycine in the cytosol. Threonine aldolase (EC 4.1.2.5), encoded by WP_092066074.1.

Oxidative Phosphorylation
- H+ + NADPH + Oxidized thioredoxin -> NADP+ + Reduced thioredoxin in the cytosol. Thioredoxin reductase (NADPH) (EC 1.8.1.9), encoded by WP_092061626.1 or WP_092063584.1 or WP_092064120.1.

UREA CYCLE
- 2 H+ + H2O + Urea -> CO2 + 2 Ammonium in the cytosol. Urease (EC 3.5.1.5), no gene assigned.

Aromatic Compounds Degradation, Toluene Pathway
- H+ + NADH + O2 + Toluene -> H2O + NAD+ + Benzyl alcohol in the cytosol. Toluene monooxygenase  pWW0 (EC 1.14.13, 1.14.13.), no gene assigned.